Organism: Trifolium pratense
Source: MapMan bin assignment (PLAZA 5.0)

Genes assigned to this bin (1):
- TPR.G31703

MapMan bin: Protein translocation > nucleus > nucleocytoplasmic transport > nuclear pore complex (NPC) > outer ring > scaffold nucleoporin (SEH1)
Identifier: 23.5.1.1.1.7
Parent bin: Protein translocation > nucleus > nucleocytoplasmic transport > nuclear pore complex (NPC) > outer ring
